# Nitrotoluene degradation - Aeromicrobium yanjiei
KEGG pathway aef00633
Organism: Aeromicrobium yanjiei (Prokaryotes > Bacteria > Actinomycetota > Aeromicrobium)
Genes are placed on KEGG's reference pathway by orthology. The organism may not use every step.
Class: Metabolism > Xenobiotics biodegradation and metabolism

## Reactions
* Trinitrotoluene => 4-Hydroxylamino-2,6-dinitrotoluene. Trinitrotoluene + 2 NADPH + 2 H+ <=> 4-Hydroxylamino-2,6-dinitrotoluene + 2 NADP+ + H2O (R08014, EC 1.-.-.-). Catalysed by N-ethylmaleimide reductase: GEV26_17080, GEV26_04275.
* Trinitrotoluene => 4-Hydroxylamino-2,6-dinitrotoluene. Trinitrotoluene + 2 NADH + 2 H+ <=> 4-Hydroxylamino-2,6-dinitrotoluene + 2 NAD+ + H2O (R08017, EC 1.-.-.-). Catalysed by N-ethylmaleimide reductase: GEV26_17080, GEV26_04275.
* Trinitrotoluene => 2-Hydroxylamino-4,6-dinitrotoluene. Trinitrotoluene + 2 NADH + 2 H+ <=> 2-Hydroxylamino-4,6-dinitrotoluene + 2 NAD+ + H2O (R08042, EC 1.-.-.-). Catalysed by N-ethylmaleimide reductase: GEV26_17080, GEV26_04275.
